Solute transport > channels > calcium-permeable channel (OSCA)
Carica papaya, MapMan bin assignment (PLAZA 5.0)

Identifier: 24.3.7
Parent bin: Solute transport > channels

Genes assigned to this bin (10):
Cpa.g.sc398.3, Cpa.g.sc485.3, Cpa.g.sc133.4, Cpa.g.sc87.107, Cpa.g.sc1466.2, Cpa.g.sc17.62, Cpa.g.sc152.50, Cpa.g.sc51.98, Cpa.g.sc160.25, Cpa.g.sc6.307
